Organism: Tarenaya hassleriana
Source: MapMan bin assignment (PLAZA 5.0)

Genes assigned to this bin (6):
THA.LOC104799606, THA.LOC104805659, THA.LOC104810983, THA.LOC104812185, THA.LOC104825963, THA.LOC104827331

MapMan bin: Carbohydrate metabolism > sucrose metabolism > degradation > sucrose synthase
Identifier: 3.1.4.2
Parent bin: Carbohydrate metabolism > sucrose metabolism > degradation
